Organism: Scytalopus superciliaris. Proteins placed by automatic annotation (unreviewed entries).

Sub-pathway: serotonin from L-tryptophan
Step 1 of 2: tryptophan 5-monooxygenase (EC 1.14.16.4). Genes: Tph2 (SCYSUP_R00732, A0A7L1YER6), Tph1 (SCYSUP_R03549, A0A7L1YJE8)
  (6R)-L-erythro-5,6,7,8-tetrahydrobiopterin + L-tryptophan + O2 = 5-hydroxy-L-tryptophan + (4aS,6R)-4a-hydroxy-L-erythro-5,6,7,8-tetrahydrobiopterin [RHEA:16709]

Pathway: serotonin biosynthesis (aromatic compound metabolism) in Scytalopus superciliaris.
